AMP biosynthesis via salvage pathway in Cryptococcus gattii WM276

Class: Purine metabolism. Proteins placed by automatic annotation (unreviewed entries).

Sub-pathway: AMP from adenine
Step 1 of 1: adenine phosphoribosyltransferase (EC 2.4.2.7). Genes: CGB_I2050W (E6RC06)
  AMP + diphosphate = 5-phospho-alpha-D-ribose 1-diphosphate + adenine [RHEA:16609]

Sub-pathway: AMP from adenosine
Step 1 of 1: adenosine kinase (EC 2.7.1.20). Genes: CGB_N3220C (E6RFM1)
  adenosine + ATP = AMP + ADP + H(+) [RHEA:20824]
